Pathway: Aminoacyl-tRNA biosynthesis - Bos javanicus (banteng)
KEGG pathway bjv00970
Organism: Bos javanicus (banteng) (Eukaryotes > Animals > Mammals > Artiodactyla)
The steps and any description are KEGG's general ones. This genome's genes are matched to them by orthology.
Only part of this genome's gene assignments is listed here.
Class: Genetic Information Processing > Translation

Reactions:
- L-Tyrosine => L-Tyrosyl-tRNA(Tyr). ATP + L-Tyrosine + tRNA(Tyr) <=> AMP + Diphosphate + L-Tyrosyl-tRNA(Tyr) (R02918, EC 6.1.1.1). Catalysed by tyrosyl-tRNA synthetase: YARS1 (133230875), YARS2 (133247948).
- L-Arginine => L-Arginyl-tRNA(Arg). ATP + L-Arginine + tRNA(Arg) <=> AMP + Diphosphate + L-Arginyl-tRNA(Arg) (R03646, EC 6.1.1.19). Catalysed by arginyl-tRNA synthetase: RARS1 (133251617), RARS2 (133253977).
- L-Asparagine => L-Asparaginyl-tRNA(Asn). ATP + L-Asparagine + tRNA(Asn) <=> AMP + Diphosphate + L-Asparaginyl-tRNA(Asn) (R03648, EC 6.1.1.22). Catalysed by asparaginyl-tRNA synthetase: 133230352, NARS1 (133237780), NARS2 (133241746).
- L-Asparaginyl-tRNA(Asn) => L-Aspartyl-tRNA(Asn). L-Asparaginyl-tRNA(Asn) + L-Glutamate + Orthophosphate + ADP <=> L-Aspartyl-tRNA(Asn) + L-Glutamine + ATP + H2O (R04212, EC 6.3.5.6). Catalysed by aspartyl-tRNA(Asn)/glutamyl-tRNA(Gln) amidotransferase subunit B: GATB (133228518); aspartyl-tRNA(Asn)/glutamyl-tRNA(Gln) amidotransferase subunit C: GATC (133228943).
- L-Glutamine => Glutaminyl-tRNA. ATP + L-Glutamine + tRNA(Gln) <=> AMP + Diphosphate + Glutaminyl-tRNA (R03652, EC 6.1.1.18). Catalysed by glutaminyl-tRNA synthetase: QARS1 (133235730).
- Glutaminyl-tRNA => L-Glutamyl-tRNA(Gln). Glutaminyl-tRNA + L-Glutamate + Orthophosphate + ADP <=> L-Glutamyl-tRNA(Gln) + L-Glutamine + ATP + H2O (R03905, EC 6.3.5.7). Catalysed by aspartyl-tRNA(Asn)/glutamyl-tRNA(Gln) amidotransferase subunit B: GATB; aspartyl-tRNA(Asn)/glutamyl-tRNA(Gln) amidotransferase subunit C: GATC.
- Glycine => Glycyl-tRNA(Gly). ATP + Glycine + tRNA(Gly) <=> AMP + Diphosphate + Glycyl-tRNA(Gly) (R03654, EC 6.1.1.14). Catalysed by glycyl-tRNA synthetase: GARS1 (133246176).
- L-Lysine => L-Lysyl-tRNA. ATP + L-Lysine + tRNA(Lys) <=> AMP + Diphosphate + L-Lysyl-tRNA (R03658, EC 6.1.1.6). Catalysed by lysyl-tRNA synthetase, class II: KARS1 (133229966).
- L-Methionyl-tRNA + 10-Formyltetrahydrofolate <=> Tetrahydrofolate + N-Formylmethionyl-tRNA (R03940, EC 2.1.2.9). Catalysed by methionyl-tRNA formyltransferase: MTFMT (133255629).
- L-Phenylalanine => L-Phenylalanyl-tRNA(Phe). ATP + L-Phenylalanine + tRNA(Phe) <=> AMP + Diphosphate + L-Phenylalanyl-tRNA(Phe) (R03660, EC 6.1.1.20). Catalysed by phenylalanyl-tRNA synthetase beta chain: FARSB (133229670).
- L-Proline => L-Prolyl-tRNA(Pro). ATP + L-Proline + tRNA(Pro) <=> AMP + Diphosphate + L-Prolyl-tRNA(Pro) (R03661, EC 6.1.1.15). Catalysed by prolyl-tRNA synthetase: PARS2 (133244540); bifunctional glutamyl/prolyl-tRNA synthetase: EPRS1 (133227593).
- L-Serine => L-Seryl-tRNA(Ser). ATP + L-Serine + tRNA(Ser) <=> AMP + Diphosphate + L-Seryl-tRNA(Ser) (R03662, EC 6.1.1.11). Catalysed by seryl-tRNA synthetase: SARS2 (133230558), SARS1 (133244170).
- L-Tryptophan => L-Tryptophanyl-tRNA(Trp). ATP + L-Tryptophan + tRNA(Trp) <=> AMP + Diphosphate + L-Tryptophanyl-tRNA(Trp) (R03664, EC 6.1.1.2). Catalysed by tryptophanyl-tRNA synthetase: WARS1 (133234593), WARS2 (133243103).
- L-Glutamate => L-Glutamyl-tRNA(Glu). tRNA(Glu) + L-Glutamate + ATP <=> L-Glutamyl-tRNA(Glu) + Diphosphate + AMP (R05578, EC 6.1.1.17). Catalysed by glutamyl-tRNA synthetase: EARS2 (133238390); bifunctional glutamyl/prolyl-tRNA synthetase: EPRS1.
- L-Serine => L-Seryl-tRNA(Sec). ATP + L-Serine + tRNA(Sec) <=> AMP + Diphosphate + L-Seryl-tRNA(Sec) (R08218, EC 6.1.1.11). Catalysed by seryl-tRNA synthetase: SARS2, SARS1.
- L-Seryl-tRNA(Sec) => O-Phosphoseryl-tRNA(Sec). L-Seryl-tRNA(Sec) + ATP <=> O-Phosphoseryl-tRNA(Sec) + ADP (R08223, EC 2.7.1.164). Catalysed by O-phosphoseryl-tRNA(Sec) kinase: PSTK (133239514).
- O-Phosphoseryl-tRNA(Sec) => L-Selenocysteinyl-tRNA(Sec). O-Phosphoseryl-tRNA(Sec) + Selenophosphoric acid + H2O <=> L-Selenocysteinyl-tRNA(Sec) + 2 Orthophosphate (R08224, EC 2.9.1.2). Catalysed by O-phospho-L-seryl-tRNASec:L-selenocysteinyl-tRNA synthase: SEPSECS (133249412).

Other genes on the map:
- TRNAQ-CUG (133228391): tRNA Gln [K14223]
- TRNAQ-UUG (133233241): tRNA Gln [K14223]
- TRNAQ-CUG (133233273): tRNA Gln [K14223]
- TRNAQ-UUG (133233304): tRNA Gln [K14223]
- TRNAQ-CUG (133237129): tRNA Gln [K14223]
- TRNAQ-CUG (133237145): tRNA Gln [K14223]
- TRNAQ-UUG (133237186): tRNA Gln [K14223]
- TRNAQ-UUG (133237187): tRNA Gln [K14223]
- TRNAQ-CUG (133237197): tRNA Gln [K14223]
- TRNAQ-UUG (133237229): tRNA Gln [K14223]
- TRNAQ-CUG (133237255): tRNA Gln [K14223]
- TRNAQ-CUG (133237296): tRNA Gln [K14223]
- TRNAQ-UUG (133237346): tRNA Gln [K14223]
- TRNAQ-CUG (133245516): tRNA Gln [K14223]
- TRNAQ-CUG (133245524): tRNA Gln [K14223]
- TRNAQ-CUG (133245537): tRNA Gln [K14223]
- TRNAQ-CUG (133245662): tRNA Gln [K14223]
- TRNAQ-CUG (133245663): tRNA Gln [K14223]
- TRNAQ-CUG (133245668): tRNA Gln [K14223]
- TRNAQ-CUG (133245674): tRNA Gln [K14223]
- TRNAQ-CUG (133245702): tRNA Gln [K14223]
- TRNAQ-CUG (133245709): tRNA Gln [K14223]
- TRNAQ-CUG (133247087): tRNA Gln [K14223]
- TRNAQ-CUG (133256357): tRNA Gln [K14223]
- TRNAQ-CUG (133258746): tRNA Gln [K14223]
- TRNAH-GUG (133245520): tRNA His [K14226]
- TRNAH-GUG (133245526): tRNA His [K14226]
- TRNAH-GUG (133245529): tRNA His [K14226]
- TRNAH-GUG (133245666): tRNA His [K14226]
- TRNAH-GUG (133245670): tRNA His [K14226]
- TRNAH-GUG (133245693): tRNA His [K14226]
- TRNAH-GUG (133245694): tRNA His [K14226]
- TRNAH-GUG (133245696): tRNA His [K14226]
- TRNAH-GUG (133245704): tRNA His [K14226]
- TRNAH-GUG (133245762): tRNA His [K14226]
- TRNAH-GUG (133253599): tRNA His [K14226]
- TRNAH-GUG (133256379): tRNA His [K14226]
- TRNAH-GUG (133256413): tRNA His [K14226]
- TRNAH-GUG (133256414): tRNA His [K14226]
- TRNAF-GAA (133227258): tRNA-Phe [K14231]
- TRNAF-GAA (133229369): tRNA-Phe [K14231]
- TRNAF-GAA (133237326): tRNA-Phe [K14231]
- TRNAW-CCA (133233230): tRNA Trp [K14235]
- TRNAW-CCA (133233239): tRNA Trp [K14235]
- TRNAW-CCA (133233276): tRNA Trp [K14235]
- TRNAW-CCA (133233282): tRNA Trp [K14235]
- TRNAW-CCA (133233893): tRNA Trp [K14235]
- TRNAW-CCA (133237178): tRNA Trp [K14235]
- TRNAW-CCA (133237180): tRNA Trp [K14235]
- TRNAW-CCA (133239009): tRNA Trp [K14235]
- TRNAW-CCA (133249114): tRNA Trp [K14235]
- TRNASTOP-UCA (133231271): tRNA Sec [K14238]
